ANP32B
Organism: Homo sapiens

Predicted complexes listed under this subunit:
1. KCNA6, ANP32B, TBCB [hu.MAP3]